GDP-alpha-D-mannose biosynthesis in Chryseobacterium salivictor

Class: Nucleotide-sugar biosynthesis. Proteins placed by automatic annotation (unreviewed entries).

Other members. Genes: NBC122_00174 (A0A4P6ZCH1)
